Organism: Ceratophyllum demersum
Source: MapMan bin assignment (PLAZA 5.0)

Protein (2):
CDE02G0648 CDE08G1466

Regulatory protein (10):
CDE05G1359, CDE05G1916, CDE06G0113, CDE06G2410, CDE08G0083, CDE08G0619, CDE10G0009, CDE10G0584, CDE10G0669, CDE10G0848

Regulatory protein (5):
CDE03G0054, CDE04G0738, CDE06G0714, CDE06G2454, CDE07G1887

Matrix polysaccharide-trafficking kinesin (1):
CDE02G2520

MapMan bin: Cell wall organisation > cellulose > cellulose synthase complex (CSC) > microtubule-dependent CSC insertion
Identifier: 21.1.1.4
Parent bin: Cell wall organisation > cellulose > cellulose synthase complex (CSC)
Child terms with annotated genes: Cell wall organisation > cellulose > cellulose synthase complex (CSC) > microtubule-dependent CSC insertion > microtubule-interacting protein (CC) (2); Cell wall organisation > cellulose > cellulose synthase complex (CSC) > microtubule-dependent CSC insertion > regulatory protein (CSI) (10); Cell wall organisation > cellulose > cellulose synthase complex (CSC) > microtubule-dependent CSC insertion > regulatory protein (CMU) (5); Cell wall organisation > cellulose > cellulose synthase complex (CSC) > microtubule-dependent CSC insertion > matrix polysaccharide-trafficking kinesin (FRA) (1)
